# Porphyrin metabolism - Methylovorus sp. MP688
KEGG pathway mep00860
Organism: Methylovorus sp. MP688 (Prokaryotes > Bacteria > Betaproteobacteria > Methylovorus)
Genes are placed on KEGG's reference pathway by orthology. The organism may not use every step.
Class: Metabolism > Metabolism of cofactors and vitamins

Heme biosynthesis, plants and bacteria, glutamate => heme (module M00121, complete in this genome)
Step 1: L-Glutamate => L-Glutamyl-tRNA(Glu). tRNA(Glu) + L-Glutamate + ATP <=> L-Glutamyl-tRNA(Glu) + Diphosphate + AMP (R05578, EC 6.1.1.17). Catalysed by glutamyl-tRNA synthetase: MPQ_1693.
Step 2: L-Glutamyl-tRNA(Glu) => (S)-4-Amino-5-oxopentanoate. L-Glutamyl-tRNA(Glu) + NADPH + H+ <=> (S)-4-Amino-5-oxopentanoate + tRNA(Glu) + NADP+ (R04109, EC 1.2.1.70). Catalysed by glutamyl-tRNA reductase: hemA (MPQ_2464).
Step 3: (S)-4-Amino-5-oxopentanoate => 5-Aminolevulinate. 5-Aminolevulinate <=> (S)-4-Amino-5-oxopentanoate (R02272, EC 5.4.3.8). Catalysed by glutamate-1-semialdehyde 2,1-aminomutase: hemL (MPQ_2745).
Step 4: 5-Aminolevulinate => Porphobilinogen. 2 5-Aminolevulinate <=> Porphobilinogen + 2 H2O (R00036, EC 4.2.1.24). Catalysed by porphobilinogen synthase: hemB (MPQ_2456).
Step 5: Porphobilinogen => Hydroxymethylbilane. 4 Porphobilinogen + H2O <=> Hydroxymethylbilane + 4 Ammonia (R00084, EC 2.5.1.61). Catalysed by hydroxymethylbilane synthase: hemC (MPQ_0034).
Step 6: Hydroxymethylbilane => Uroporphyrinogen III. Hydroxymethylbilane <=> Uroporphyrinogen III + H2O (R03165, EC 4.2.1.75). Catalysed by uroporphyrinogen-III synthase: hemD (MPQ_0033).
Step 7: Uroporphyrinogen III => Coproporphyrinogen III. Uroporphyrinogen III <=> Coproporphyrinogen III + 4 CO2 (R03197, EC 4.1.1.37). Catalysed by uroporphyrinogen decarboxylase: hemE (MPQ_2748).
Step 8: Coproporphyrinogen III => Protoporphyrinogen IX. Coproporphyrinogen III + Oxygen <=> Protoporphyrinogen IX + 2 CO2 + 2 H2O (R03220, EC 1.3.3.3). Catalysed by coproporphyrinogen III oxidase: hemF (MPQ_0394). Alternatively: Coproporphyrinogen III + 2 S-Adenosyl-L-methionine <=> Protoporphyrinogen IX + 2 CO2 + 2 L-Methionine + 2 5'-Deoxyadenosine (R06895, EC 1.3.98.3). Catalysed by oxygen-independent coproporphyrinogen III oxidase: MPQ_0868.
Step 9: Protoporphyrinogen IX => Protoporphyrin. Protoporphyrinogen IX + 3 Acceptor <=> Protoporphyrin + 3 Reduced acceptor (R12605, EC 1.3.99.-). Catalysed by protoporphyrinogen IX oxidase: MPQ_2217.
Step 10: Protoporphyrin => Heme. Protoporphyrin + Fe2+ <=> Heme + 2 H+ (R00310, EC 4.98.1.1). Catalysed by protoporphyrin/coproporphyrin ferrochelatase: hemH (MPQ_1899).

Cobalamin biosynthesis, cobyrinate a,c-diamide => cobalamin (module M00122, complete in this genome)
Step 1: Cob(II)yrinate a,c diamide => Adenosyl cobyrinate a,c diamide. 2 ATP + 2 Cob(II)yrinate a,c diamide + [Reduced NADPH---hemoprotein reductase] <=> 2 Triphosphate + 2 Adenosyl cobyrinate a,c diamide + [Oxidized NADPH---hemoprotein reductase] (R12184, EC 2.5.1.17). Catalysed by cob(I)alamin adenosyltransferase: MPQ_2098; cob(I)alamin adenosyltransferase: btuR (MPQ_0163).
Step 2: Adenosyl cobyrinate a,c diamide => Adenosyl cobyrinate hexaamide. Adenosyl cobyrinate a,c diamide + 4 L-Glutamine + 4 ATP + 4 H2O <=> Adenosyl cobyrinate hexaamide + 4 L-Glutamate + 4 Orthophosphate + 4 ADP (R05225, EC 6.3.5.10). Catalysed by adenosylcobyric acid synthase: cobQ (MPQ_0151).
Step 3: Adenosyl cobyrinate hexaamide => Adenosyl cobinamide. ATP + Adenosyl cobyrinate hexaamide + (R)-1-Aminopropan-2-ol <=> ADP + Orthophosphate + Adenosyl cobinamide (R07302, EC 6.3.1.10). Catalysed by cobalamin biosynthesis protein CobC: hisC (MPQ_0149); adenosylcobinamide-phosphate synthase: cbiB (MPQ_0150), MPQ_2541.
Step 4: Adenosyl cobinamide => Adenosyl cobinamide phosphate. Adenosyl cobinamide + ATP <=> Adenosyl cobinamide phosphate + ADP (R05221, EC 2.7.1.156). Catalysed by adenosylcobinamide kinase / adenosylcobinamide-phosphate guanylyltransferase: cobU (MPQ_0153). Alternatively: Adenosyl cobinamide + GTP <=> Adenosyl cobinamide phosphate + GDP (R06558, EC 2.7.1.156). Catalysed by adenosylcobinamide kinase / adenosylcobinamide-phosphate guanylyltransferase: cobU.
* Alternative to steps 3-4: Adenosyl cobyrinate hexaamide => Adenosyl cobinamide phosphate. Adenosyl cobyrinate hexaamide + D-1-Aminopropan-2-ol O-phosphate + ATP <=> Adenosyl cobinamide phosphate + ADP + Orthophosphate (R06529, EC 6.3.1.10). Catalysed by cobalamin biosynthesis protein CobC: hisC; adenosylcobinamide-phosphate synthase: cbiB, MPQ_2541.
Step 5: Adenosyl cobinamide phosphate => Adenosine-GDP-cobinamide. Adenosyl cobinamide phosphate + GTP <=> Adenosine-GDP-cobinamide + Diphosphate (R05222, EC 2.7.7.62). Catalysed by adenosylcobinamide kinase / adenosylcobinamide-phosphate guanylyltransferase: cobU.
Step 6: New starting compound: Dimethylbenzimidazole => N1-(5-Phospho-alpha-D-ribosyl)-5,6-dimethylbenzimidazole. Nicotinate D-ribonucleotide + Dimethylbenzimidazole <=> Nicotinate + N1-(5-Phospho-alpha-D-ribosyl)-5,6-dimethylbenzimidazole + H+ (R04148, EC 2.4.2.21). Catalysed by nicotinate-nucleotide--dimethylbenzimidazole phosphoribosyltransferase: cobT (MPQ_0144).
Step 7: N1-(5-Phospho-alpha-D-ribosyl)-5,6-dimethylbenzimidazole => alpha-Ribazole. N1-(5-Phospho-alpha-D-ribosyl)-5,6-dimethylbenzimidazole + H2O <=> alpha-Ribazole + Orthophosphate (R04594, EC 3.1.3.73). Catalysed by alpha-ribazole phosphatase: gpmB (MPQ_0146).
Step 8: Adenosine-GDP-cobinamide + alpha-Ribazole => Cobamide coenzyme. Cobamide coenzyme + GMP <=> Adenosine-GDP-cobinamide + alpha-Ribazole (R05223, EC 2.7.8.26). Catalysed by adenosylcobinamide-GDP ribazoletransferase: cobS (MPQ_0145).

Siroheme biosynthesis, glutamyl-tRNA => siroheme (module M00846, complete in this genome)
Step 1: L-Glutamyl-tRNA(Glu) => (S)-4-Amino-5-oxopentanoate. Reaction R04109 (hemA), as in step 2 of module M00121.
Step 2: (S)-4-Amino-5-oxopentanoate => 5-Aminolevulinate. Reaction R02272 (hemL), as in step 3 of module M00121.
Step 3: 5-Aminolevulinate => Porphobilinogen. Reaction R00036 (hemB), as in step 4 of module M00121.
Step 4: Porphobilinogen => Hydroxymethylbilane. Reaction R00084 (hemC), as in step 5 of module M00121.
Step 5: Hydroxymethylbilane => Uroporphyrinogen III. Reaction R03165 (hemD), as in step 6 of module M00121.
Step 6: Uroporphyrinogen III => Precorrin 2. 2 S-Adenosyl-L-methionine + Uroporphyrinogen III <=> 2 S-Adenosyl-L-homocysteine + Precorrin 2 (R03194, EC 2.1.1.107). Catalysed by uroporphyrin-III C-methyltransferase / precorrin-2 dehydrogenase / sirohydrochlorin ferrochelatase: MPQ_2064; uroporphyrin-III C-methyltransferase: cysG (MPQ_0367); uroporphyrin-III C-methyltransferase: hemX (MPQ_0032).
Step 7: Precorrin 2 => Sirohydrochlorin. Precorrin 2 + NAD+ <=> Sirohydrochlorin + NADH + H+ (R03947, EC 1.3.1.76). Catalysed by uroporphyrin-III C-methyltransferase / precorrin-2 dehydrogenase / sirohydrochlorin ferrochelatase: MPQ_2064.
Step 8: Sirohydrochlorin => Siroheme. Siroheme + 2 H+ <=> Fe2+ + Sirohydrochlorin (R02864, EC 4.99.1.4). Catalysed by uroporphyrin-III C-methyltransferase / precorrin-2 dehydrogenase / sirohydrochlorin ferrochelatase: MPQ_2064.

Further reactions
* Cobyrinate => Cob(II)yrinate a,c diamide. Cobyrinate + 2 L-Glutamine + 2 ATP + 2 H2O <=> Cob(II)yrinate a,c diamide + 2 L-Glutamate + 2 ADP + 2 Orthophosphate (R05815, EC 6.3.5.11). Catalysed by cobyrinic acid a,c-diamide synthase: cobB (MPQ_0162).
* Hydrogenobyrinate => Hydrogenobyrinate a,c diamide. Hydrogenobyrinate + 2 L-Glutamine + 2 ATP + 2 H2O <=> Hydrogenobyrinate a,c diamide + 2 Orthophosphate + 2 L-Glutamate + 2 ADP (R05224, EC 6.3.5.9). Catalysed by cobyrinic acid a,c-diamide synthase: cobB.
* Hydrogenobyrinate a,c diamide => Cob(II)yrinate a,c diamide. Hydrogenobyrinate a,c diamide + Cobalt ion + ATP + H2O <=> Cob(II)yrinate a,c diamide + Orthophosphate + ADP + H+ (R05227, EC 6.6.1.2). Catalysed by cobaltochelatase CobN: cobN (MPQ_0161).
* Coproporphyrin III => Fe-coproporphyrin III. Fe-coproporphyrin III + 2 H+ <=> Coproporphyrin III + Fe2+ (R11329, EC 4.99.1.9). Catalysed by protoporphyrin/coproporphyrin ferrochelatase: hemH.
* Cob(I)yrinate a,c diamide => Adenosyl cobyrinate a,c diamide. Cob(I)yrinate a,c diamide + ATP <=> Adenosyl cobyrinate a,c diamide + Triphosphate (R05220, EC 2.5.1.17). Catalysed by cob(I)alamin adenosyltransferase: MPQ_2098; cob(I)alamin adenosyltransferase: btuR.
* Uroporphyrinogen I => Coproporphyrinogen I. Uroporphyrinogen I <=> Coproporphyrinogen I + 4 CO2 (R04972, EC 4.1.1.37). Catalysed by uroporphyrinogen decarboxylase: hemE.
* Fe2+ => Fe3+. Oxygen + 4 Fe2+ + 4 H+ <=> 4 Fe3+ + 2 H2O (R00078, EC 1.16.3.1). Catalysed by bacterioferritin: bfr (MPQ_1180), MPQ_2085, MPQ_2086.
* Heme => Heme O. Heme + H2O + trans,trans-Farnesyl diphosphate <=> Heme O + Diphosphate (R07411, EC 2.5.1.141). Catalysed by heme o synthase: cyoE (MPQ_1278).
* Heme O => Heme A. Heme O + H2O + 2 Acceptor <=> Heme A + 2 Reduced acceptor (R07412, EC 1.17.99.9). Catalysed by heme a synthase: ctaA (MPQ_1279).
* Heme => Biliverdin-IX-delta + Fe2+. Heme + 3 Reduced acceptor + 3 Oxygen <=> Biliverdin-IX-delta + CO + Fe2+ + 3 Acceptor + 3 H2O (R11816, EC 1.14.99.58). Catalysed by heme oxygenase (biliverdin-IX-beta and delta-forming): hugZ (MPQ_1029).
* Heme => Biliverdin-IX-beta + Fe2+. Heme + 3 Reduced acceptor + 3 Oxygen <=> Biliverdin-IX-beta + CO + Fe2+ + 3 Acceptor + 3 H2O (R11817, EC 1.14.99.58). Catalysed by heme oxygenase (biliverdin-IX-beta and delta-forming): hugZ.
* Cob(I)alamin => Cobamide coenzyme. ATP + Cob(I)alamin <=> Triphosphate + Cobamide coenzyme (R01492, EC 2.5.1.17). Catalysed by cob(I)alamin adenosyltransferase: MPQ_2098; cob(I)alamin adenosyltransferase: btuR.
* Cobinamide => Adenosyl cobinamide. ATP + Cobinamide <=> Triphosphate + Adenosyl cobinamide (R07268, EC 2.5.1.17). Catalysed by cob(I)alamin adenosyltransferase: MPQ_2098; cob(I)alamin adenosyltransferase: btuR.

Modules complete in this genome
* Heme biosynthesis, plants and bacteria, glutamate => heme (M00121)
* Cobalamin biosynthesis, cobyrinate a,c-diamide => cobalamin (M00122)
* Siroheme biosynthesis, glutamyl-tRNA => siroheme (M00846)
